Steroid degradation - Microbispora hainanensis
KEGG pathway mhai00984
Organism: Microbispora hainanensis (Prokaryotes > Bacteria > Actinomycetota > Microbispora)
Derived from the reference map by orthology, which does not show that the pathway is active here.
Class: Metabolism > Xenobiotics biodegradation and metabolism

Reactions
  Cholesterol => Cholest-4-en-3-one. Cholesterol + Oxygen <=> Cholest-4-en-3-one + Hydrogen peroxide (R01459, EC 1.1.3.6). Catalysed by cholesterol oxidase: OHB01_16365, OHB01_36300.
  Cholest-4-en-3-one => Delta4-Dafachronic acid. Cholest-4-en-3-one + 6 Reduced ferredoxin + 6 H+ + 3 Oxygen <=> Delta4-Dafachronic acid + 6 Oxidized ferredoxin + 4 H2O (R11357, EC 1.14.15.29). Catalysed by cholest-4-en-3-one 26-monooxygenase: OHB01_03410.
  3-Hydroxy-9,10-secoandrosta-1,3,5(10)-triene-9,17-dione => 3,4-Dihydroxy-9,10-secoandrosta-1,3,5(10)-triene-9,17-dione. 3-Hydroxy-9,10-secoandrosta-1,3,5(10)-triene-9,17-dione + Reduced FMN + Oxygen <=> 3,4-Dihydroxy-9,10-secoandrosta-1,3,5(10)-triene-9,17-dione + FMN + H2O (R09819, EC 1.14.14.12). Catalysed by 3-hydroxy-9,10-secoandrosta-1,3,5(10)-triene-9,17-dione monooxygenase: OHB01_28315; 3-hydroxy-9,10-secoandrosta-1,3,5(10)-triene-9,17-dione monooxygenase reductase component: OHB01_28240.
  (2E)-3-[(3aS,4S,5R,7aS)-5-Hydroxy-7a-methyl-1-oxooctahydro-1H-inden-4-yl]prop-2-enoyl-CoA => 3-[(3aS,4S,5R,7aS)-5-Hydroxy-7a-methyl-1-oxooctahydro-1H-inden-4-yl]-3-hydroxypropanoyl-CoA. (2E)-3-[(3aS,4S,5R,7aS)-5-Hydroxy-7a-methyl-1-oxooctahydro-1H-inden-4-yl]prop-2-enoyl-CoA + H2O <=> 3-[(3aS,4S,5R,7aS)-5-Hydroxy-7a-methyl-1-oxooctahydro-1H-inden-4-yl]-3-hydroxypropanoyl-CoA (R13477, EC 4.2.1.-). Catalysed by enoyl-CoA hydratase: OHB01_11755, OHB01_32500.
  3-[(3aS,4S,5R,7aS)-5-Hydroxy-7a-methyl-1-oxooctahydro-1H-inden-4-yl]-3-hydroxypropanoyl-CoA <=> 3-[(3aS,4S,5R,7aS)-5-Hydroxy-7a-methyl-1-oxooctahydro-1H-inden-4-yl]-3-oxopropanoyl-CoA (R13478). Catalysed by 3-hydroxyl acyl-CoA dehydrogenase: OHB01_00870.
  3-[(3aS,4S,5R,7aS)-5-Hydroxy-7a-methyl-1-oxooctahydro-1H-inden-4-yl]-3-oxopropanoyl-CoA => Acetyl-CoA + (3aS,4S,5R,7aS)-5-Hydroxy-7a-methyl-1-oxooctahydro-1H-indene-4-carboxyl-CoA. 3-[(3aS,4S,5R,7aS)-5-Hydroxy-7a-methyl-1-oxooctahydro-1H-inden-4-yl]-3-oxopropanoyl-CoA + CoA <=> (3aS,4S,5R,7aS)-5-Hydroxy-7a-methyl-1-oxooctahydro-1H-indene-4-carboxyl-CoA + Acetyl-CoA (R13479, EC 2.3.1.16). Catalysed by acetyl-CoA acyltransferase: OHB01_15825, OHB01_28340, OHB01_31640, OHB01_37765.
  9-Carboxy-6-methyl-3,7-dioxononanoyl-CoA => Acetyl-CoA + 7-Carboxy-4-methyl-5-oxoheptanoyl-CoA. 9-Carboxy-6-methyl-3,7-dioxononanoyl-CoA + CoA <=> 7-Carboxy-4-methyl-5-oxoheptanoyl-CoA + Acetyl-CoA (R13483, EC 2.3.1.16). Catalysed by acetyl-CoA acyltransferase: OHB01_15825, OHB01_28340, OHB01_31640, OHB01_37765.
  Delta4-Dafachronic acid => (25S)-3-Oxocholest-4-en-26-oyl-CoA. ATP + Delta4-Dafachronic acid + CoA <=> AMP + Diphosphate + (25S)-3-Oxocholest-4-en-26-oyl-CoA (R10770, EC 6.2.1.42). Catalysed by 3-oxocholest-4-en-26-oate---CoA ligase: OHB01_18315.
  (25R)-3-Oxocholest-4-en-26-oate => (25R)-3-Oxocholest-4-en-26-oyl-CoA. (25R)-3-Oxocholest-4-en-26-oate + ATP + CoA <=> (25R)-3-Oxocholest-4-en-26-oyl-CoA + AMP + Diphosphate (R13461, EC 6.2.1.42). Catalysed by 3-oxocholest-4-en-26-oate---CoA ligase: OHB01_18315.
  (25R)-3-Oxocholest-4-en-26-oyl-CoA <=> (25S)-3-Oxocholest-4-en-26-oyl-CoA (R13462, EC 5.1.99.4). Catalysed by alpha-methylacyl-CoA racemase: OHB01_39440.
  3,24-Dioxocholest-4-en-26-oyl-CoA => Propanoyl-CoA + 3-Oxochol-4-en-24-oyl-CoA. 3,24-Dioxocholest-4-en-26-oyl-CoA + CoA <=> 3-Oxochol-4-en-24-oyl-CoA + Propanoyl-CoA (R13467, EC 2.3.1.16). Catalysed by acetyl-CoA acyltransferase: OHB01_15825, OHB01_28340, OHB01_31640, OHB01_37765.
  3,22-Dioxochol-4-en-24-oyl-CoA => Acetyl-CoA + 3-Oxopregnene-20-carboxyl-CoA. 3,22-Dioxochol-4-en-24-oyl-CoA + CoA <=> 3-Oxopregnene-20-carboxyl-CoA + Acetyl-CoA (R13471, EC 2.3.1.16). Catalysed by acetyl-CoA acyltransferase: OHB01_15825, OHB01_28340, OHB01_31640, OHB01_37765.
  3-Oxopregnene-20-carboxyl-CoA => 3-Oxo-4,17-pregnadiene-20-carboxyl-CoA. 3-Oxopregnene-20-carboxyl-CoA + Acceptor <=> 3-Oxo-4,17-pregnadiene-20-carboxyl-CoA + Reduced acceptor (R13472). Catalysed by 3-oxo-4-pregnene-20-carboxyl-CoA dehydrogenase alpha subunit: OHB01_03295; 3-oxo-4-pregnene-20-carboxyl-CoA dehydrogenase beta subunit: OHB01_03290.
  3-Oxo-4,17-pregnadiene-20-carboxyl-CoA => 17-Hydroxy-3-oxo-4-pregnene-20-carboxyl-CoA. 3-Oxo-4,17-pregnadiene-20-carboxyl-CoA + H2O <=> 17-Hydroxy-3-oxo-4-pregnene-20-carboxyl-CoA (R13473, EC 4.2.1.-). Catalysed by 3-oxo-4,17-pregnadiene-20-carboxyl-CoA hydratase alpha subunit: OHB01_28395; 3-oxo-4,17-pregnadiene-20-carboxyl-CoA hydratase beta subunit: OHB01_28400.
  17-Hydroxy-3-oxo-4-pregnene-20-carboxyl-CoA => Propanoyl-CoA + Androstenedione. 17-Hydroxy-3-oxo-4-pregnene-20-carboxyl-CoA <=> Androstenedione + Propanoyl-CoA (R13474, EC 4.1.3.-). Catalysed by 17-hydroxy-3-oxo-4-pregnene-20-carboxyl-CoA lyase: OHB01_28405.
